Organism: Helianthus annuus
Source: MapMan bin assignment (PLAZA 5.0)

Genes assigned to this bin (1):
- HanXRQChr05g0152041

MapMan bin: Amino acid metabolism > biosynthesis > glutamate family > glutamate-derived amino acids > arginine > ornithine carbamoyltransferase
Identifier: 4.1.1.1.2.2
Parent bin: Amino acid metabolism > biosynthesis > glutamate family > glutamate-derived amino acids > arginine
